Thiamine biosynthesis in Tabrizicola piscis K13M18

Genome GCF_003940805.1 (Alphaproteobacteria); 2 of 11 orthologous groups present.

- ThiE, Thiamine monophosphate synthase (COG0352; EC 2.5.1.3): EI545_RS03070 (WP_125324105.1, 206 aa)
  (1) 2-[(2R,5Z)-2-carboxy-4-methylthiazol-5(2H)-ylidene]ethyl phosphate + 4-amino-2-methyl-5-(diphosphooxymethyl)pyrimidine + 2 H(+) = thiamine phosphate + CO2 + diphosphate. (2) 2-(2-carboxy-4-methylthiazol-5-yl)ethyl phosphate + 4-amino-2-methyl-5-(diphosphooxymethyl)pyrimidine + 2 H(+) = thiamine phosphate + CO2 + diphosphate. (3) 4-methyl-5-(2-phosphooxyethyl)-thiazole + 4-amino-2-methyl-5-(diphosphooxymethyl)pyrimidine + H(+) = thiamine phosphate + diphosphate
- ThiN, Thiamine pyrophosphokinase (COG1564; EC 2.7.6.2): EI545_RS17350 (WP_125326626.1, 222 aa)
  thiamine + ATP = thiamine diphosphate + AMP + H(+)
Not found in this genome: ThiC (COG0422), ThiD (COG0351), ThiS (COG2104), ThiI (COG0301), ThiG (COG2022), ThiH (COG1060), ThiL (COG0611), ThiM (COG2145), ThiR (COG1992)
